MapMan bin: RNA processing > RNA surveillance > non-canonical RNA decapping and decay
Species: Asparagus officinalis
Database: MapMan bin assignment (PLAZA 5.0)
Identifier: 16.4.3
Parent bin: RNA processing > RNA surveillance
Child terms with annotated genes: RNA processing > RNA surveillance > non-canonical RNA decapping and decay > decapping nuclease (DXO1) (1)

RNA processing > RNA surveillance > non-canonical RNA decapping and decay > decapping nuclease (DXO1) (1):
- evm.TU.AsparagusV1_08.359.V1.1
